A KEGG organism pathway
Organism: Candidatus Hydrogenisulfobacillus filiaventi (Prokaryotes > Bacteria > Clostridia > Hydrogenisulfobacillus)
Genes are placed on KEGG's reference pathway by orthology. The organism may not use every step.

## Reaction sequence 1
1. UDP => dUDP. dUDP + Thioredoxin disulfide + H2O <=> Thioredoxin + UDP (R02018, EC 1.17.4.1). Catalysed by ribonucleoside-diphosphate reductase alpha chain: nrdA (R50_0273); ribonucleoside-diphosphate reductase beta chain: nrdB (R50_0272).
2. dUDP <=> dUTP. ATP + dUDP <=> ADP + dUTP (R02331, EC 2.7.4.6). Catalysed by nucleoside-diphosphate kinase: ndk (R50_1226).
3. dUTP => dUMP. dUTP + H2O <=> dUMP + Diphosphate (R02100, EC 3.6.1.23). Catalysed by dUTP diphosphatase: dut (R50_0577).
4. dUMP => dTMP. 5,10-Methylenetetrahydrofolate + dUMP + NADPH + H+ <=> Tetrahydrofolate + dTMP + NADP+ (R06613, EC 2.1.1.148). Catalysed by thymidylate synthase (FAD): thyX (R50_1540).
5. dTMP => dTDP. ATP + dTMP <=> ADP + dTDP (R02094, EC 2.7.4.9). Catalysed by dTMP kinase: tmk (R50_2645).
6. dTDP <=> dTTP. ATP + dTDP <=> ADP + dTTP (R02093, EC 2.7.4.6). Catalysed by nucleoside-diphosphate kinase: ndk.

## Reaction sequence 2
1. UMP <=> UDP. ATP + UMP <=> ADP + UDP (R00158, EC 2.7.4.22). Catalysed by uridylate kinase: pyrH (R50_1251).
2. UDP <=> UTP. ATP + UDP <=> ADP + UTP (R00156, EC 2.7.4.6). Catalysed by nucleoside-diphosphate kinase: ndk.
3. UTP => CTP. ATP + UTP + Ammonia <=> ADP + Orthophosphate + CTP (R00571, EC 6.3.4.2). Catalysed by CTP synthase: pyrG (R50_2663). Alternatively: ATP + UTP + L-Glutamine + H2O <=> ADP + Orthophosphate + CTP + L-Glutamate (R00573, EC 6.3.4.2). Catalysed by CTP synthase: pyrG.
4. CTP <=> CDP. ATP + CDP <=> ADP + CTP (R00570, EC 2.7.4.6). Catalysed by nucleoside-diphosphate kinase: ndk.

## Reaction sequence 3
1. ADP => dADP. dADP + Thioredoxin disulfide + H2O <=> Thioredoxin + ADP (R02017, EC 1.17.4.1). Catalysed by ribonucleoside-diphosphate reductase alpha chain: nrdA; ribonucleoside-diphosphate reductase beta chain: nrdB.
2. dADP => dATP. ATP + dADP <=> ADP + dATP (R01137, EC 2.7.4.6). Catalysed by nucleoside-diphosphate kinase: ndk.
3. New starting compound: GDP => dGDP. dGDP + Thioredoxin disulfide + H2O <=> GDP + Thioredoxin (R02019, EC 1.17.4.1). Catalysed by ribonucleoside-diphosphate reductase alpha chain: nrdA; ribonucleoside-diphosphate reductase beta chain: nrdB.
4. dGDP => dGTP. ATP + dGDP <=> ADP + dGTP (R01857, EC 2.7.4.6). Catalysed by nucleoside-diphosphate kinase: ndk.
5. New starting compound: CDP => dCDP. dCDP + Thioredoxin disulfide + H2O <=> Thioredoxin + CDP (R02024, EC 1.17.4.1). Catalysed by ribonucleoside-diphosphate reductase alpha chain: nrdA; ribonucleoside-diphosphate reductase beta chain: nrdB.
6. dCDP <=> dCTP. ATP + dCDP <=> ADP + dCTP (R02326, EC 2.7.4.6). Catalysed by nucleoside-diphosphate kinase: ndk.
7. New starting compound: UDP => dUDP. Reaction R02018 (nrdA, nrdB), as in step 1 of reaction sequence 1.
8. dUDP <=> dUTP. Reaction R02331 (ndk), as in step 2 of reaction sequence 1.

## Reaction sequence 4
1. L-Glutamine => Carbamoyl phosphate. 2 ATP + L-Glutamine + HCO3- + H2O <=> 2 ADP + Orthophosphate + L-Glutamate + Carbamoyl phosphate (R00575, EC 6.3.5.5). Catalysed by carbamoyl-phosphate synthase large subunit: pyrAB (R50_0986); carbamoyl-phosphate synthase small subunit: pyrAA (R50_0985).
2. Carbamoyl phosphate => N-Carbamoyl-L-aspartate. Carbamoyl phosphate + L-Aspartate <=> Orthophosphate + N-Carbamoyl-L-aspartate (R01397, EC 2.1.3.2). Catalysed by aspartate carbamoyltransferase catalytic subunit: pyrB (R50_0983).
3. N-Carbamoyl-L-aspartate <=> (S)-Dihydroorotate. (S)-Dihydroorotate + H2O <=> N-Carbamoyl-L-aspartate (R01993, EC 3.5.2.3). Catalysed by dihydroorotase: pyrC (R50_0984).
4. (S)-Dihydroorotate <=> Orotate. (S)-Dihydroorotate + NAD+ <=> Orotate + H+ + NADH (R01869, EC 1.3.1.14). Catalysed by dihydroorotate dehydrogenase electron transfer subunit: pyrK (R50_0987); dihydroorotate dehydrogenase (NAD+) catalytic subunit: pyrD (R50_0988).
5. Orotate + 5-Phospho-alpha-D-ribose 1-diphosphate <=> Orotidine 5'-phosphate. Orotidine 5'-phosphate + Diphosphate <=> Orotate + 5-Phospho-alpha-D-ribose 1-diphosphate (R01870, EC 2.4.2.10). Catalysed by orotate phosphoribosyltransferase: pyrE (R50_0990).
6. Orotidine 5'-phosphate => UMP. Orotidine 5'-phosphate <=> UMP + CO2 (R00965, EC 4.1.1.23). Catalysed by orotidine-5'-phosphate decarboxylase: pyrF (R50_0989).

## Reaction sequence 5 (genes listed for only part of it)
1. Uracil <=> 5,6-Dihydrouracil. Reaction R00978 or R00977. No gene is listed for this step.
2. 5,6-Dihydrouracil <=> 3-Ureidopropionate. 5,6-Dihydrouracil + H2O <=> 3-Ureidopropionate (R02269, EC 3.5.2.2). Catalysed by dihydropyrimidinase: R50_0428.
3. 3-Ureidopropionate => beta-Alanine. 3-Ureidopropionate + H2O <=> beta-Alanine + CO2 + Ammonia (R00905, EC 3.5.1.6). Catalysed by beta-ureidopropionase: R50_0427.
4. New starting compound: Thymine <=> (R)-5,6-Dihydrothymine. Reaction R01415 or R11026. No gene is listed for this step.
5. (R)-5,6-Dihydrothymine <=> (R)-3-Ureidoisobutyrate. (R)-5,6-Dihydrothymine + H2O <=> (R)-3-Ureidoisobutyrate (R03055, EC 3.5.2.2). Catalysed by dihydropyrimidinase: R50_0428.
6. (R)-3-Ureidoisobutyrate => (R)-3-Amino-2-methylpropanoate. (R)-3-Ureidoisobutyrate + H2O <=> (R)-3-Amino-2-methylpropanoate + CO2 + Ammonia (R04666, EC 3.5.1.6). Catalysed by beta-ureidopropionase: R50_0427.

## Further reactions
Uracil => UMP. UMP + Diphosphate <=> Uracil + 5-Phospho-alpha-D-ribose 1-diphosphate (R00966, EC 2.4.2.9). Catalysed by uracil phosphoribosyltransferase: upp (R50_0629); pyrimidine operon attenuation protein / uracil phosphoribosyltransferase: pyrR (R50_0982).
UMP => Uridine. UMP + H2O <=> Uridine + Orthophosphate (R00963, EC 3.1.3.5). Catalysed by 5'/3'-nucleotidase: surE (R50_1235).
Uridine => Uracil. Uridine + H2O <=> Uracil + D-Ribose (R01080, EC 3.2.2.3, 3.2.2.8). Catalysed by pyrimidine-specific ribonucleoside hydrolase: R50_0660.
Uridine <=> Uracil. Uridine + Orthophosphate <=> Uracil + alpha-D-Ribose 1-phosphate (R01876, EC 2.4.2.2). Catalysed by pyrimidine-nucleoside phosphorylase: pdp (R50_0801).
dUMP => dUDP. ATP + dUMP <=> ADP + dUDP (R02098, EC 2.7.4.9). Catalysed by dTMP kinase: tmk.
dUMP => Deoxyuridine. dUMP + H2O <=> Deoxyuridine + Orthophosphate (R02102, EC 3.1.3.5). Catalysed by 5'/3'-nucleotidase: surE.
Deoxyuridine => dUMP. ATP + Deoxyuridine <=> ADP + dUMP (R02099, EC 2.7.1.21). Catalysed by thymidine kinase: R50_2085.
Deoxyuridine <=> Uracil. Deoxyuridine + Orthophosphate <=> Uracil + 2-Deoxy-D-ribose 1-phosphate (R02484, EC 2.4.2.2). Catalysed by pyrimidine-nucleoside phosphorylase: pdp.
dTMP => Thymidine. dTMP + H2O <=> Thymidine + Orthophosphate (R01569, EC 3.1.3.5). Catalysed by 5'/3'-nucleotidase: surE.
Thymidine => dTMP. ATP + Thymidine <=> ADP + dTMP (R01567, EC 2.7.1.21). Catalysed by thymidine kinase: R50_2085.
Thymidine <=> Thymine + 2-Deoxy-D-ribose 1-phosphate. Thymidine + Orthophosphate <=> Thymine + 2-Deoxy-D-ribose 1-phosphate (R01570, EC 2.4.2.2). Catalysed by pyrimidine-nucleoside phosphorylase: pdp.
dTTP => dTMP. dTTP + H2O <=> dTMP + Diphosphate (R11323, EC 3.6.1.-). Catalysed by nucleoside triphosphate pyrophosphatase: yhdE (R50_2187).
UTP => UMP. UTP + H2O <=> UMP + Diphosphate (R00662, EC 3.6.1.-). Catalysed by nucleoside triphosphate pyrophosphatase: yhdE.
UTP => dUTP. UTP + Formate <=> dUTP + CO2 + H2O (R11635, EC 1.1.98.6). Catalysed by ribonucleoside-triphosphate reductase (formate): R50_0180, R50_2051.
CTP => CMP. CTP + H2O <=> CMP + Diphosphate (R00515, EC 3.6.1.-). Catalysed by nucleoside triphosphate pyrophosphatase: yhdE.
Cytosine <=> Cytidine. Cytidine + Orthophosphate <=> Cytosine + alpha-D-Ribose 1-phosphate (R02296, EC 2.4.2.2). Catalysed by pyrimidine-nucleoside phosphorylase: pdp.
CMP => Cytidine. CMP + H2O <=> Cytidine + Orthophosphate (R00511, EC 3.1.3.5). Catalysed by 5'/3'-nucleotidase: surE.
CMP <=> CDP. ATP + CMP <=> ADP + CDP (R00512, EC 2.7.4.25). Catalysed by CMP/dCMP kinase: cmk (R50_1210).
dCMP => Deoxycytidine. dCMP + H2O <=> Deoxycytidine + Orthophosphate (R01664, EC 3.1.3.5). Catalysed by 5'/3'-nucleotidase: surE.
dCMP <=> dCDP. ATP + dCMP <=> ADP + dCDP (R01665, EC 2.7.4.25). Catalysed by CMP/dCMP kinase: cmk.
2'-Deoxy-5-hydroxymethylcytidine-5'-diphosphate => 2'-Deoxy-5-hydroxymethylcytidine-5'-triphosphate. 2'-Deoxy-5-hydroxymethylcytidine-5'-diphosphate + ATP <=> 2'-Deoxy-5-hydroxymethylcytidine-5'-triphosphate + ADP (R00139, EC 2.7.4.6). Catalysed by nucleoside-diphosphate kinase: ndk.
Deoxycytidine => Deoxyuridine. Deoxycytidine + H2O <=> Deoxyuridine + Ammonia (R02485, EC 3.5.4.5). Catalysed by cytidine deaminase: cdd (R50_2538).
dCTP => dUTP. dCTP + H2O <=> dUTP + Ammonia (R02325, EC 3.5.4.13). Catalysed by dCTP deaminase: dcd (R50_0489).
Cytidine => Uridine. Cytidine + H2O <=> Uridine + Ammonia (R01878, EC 3.5.4.5). Catalysed by cytidine deaminase: cdd.
Cytidine => Cytosine. Cytidine + H2O <=> Cytosine + D-Ribose (R02137, EC 3.2.2.8). Catalysed by pyrimidine-specific ribonucleoside hydrolase: R50_0660.
CTP => dCTP. CTP + Formate <=> dCTP + CO2 + H2O (R11636, EC 1.1.98.6). Catalysed by ribonucleoside-triphosphate reductase (formate): R50_0180, R50_2051.
2',3'-Cyclic UMP => 3'-UMP. 2',3'-Cyclic UMP + H2O <=> 3'-UMP (R03538, EC 3.1.4.16). Catalysed by 2',3'-cyclic-nucleotide 2'-phosphodiesterase: pdeB (R50_1364).
3'-UMP => Uridine. 3'-UMP + H2O <=> Uridine + Orthophosphate (R01877, EC 3.1.3.6). Catalysed by 5'/3'-nucleotidase: surE.
2',3'-Cyclic CMP => 3'-CMP. 2',3'-Cyclic CMP + H2O <=> 3'-CMP (R03929, EC 3.1.4.16). Catalysed by 2',3'-cyclic-nucleotide 2'-phosphodiesterase: pdeB.
3'-CMP => Cytidine. 3'-CMP + H2O <=> Cytidine + Orthophosphate (R02370, EC 3.1.3.6). Catalysed by 5'/3'-nucleotidase: surE.

This pathway is Pyrimidine metabolism - Candidatus Hydrogenisulfobacillus filiaventi.
KEGG pathway hfv00240
Class: Metabolism > Nucleotide metabolism

## Modules complete in this genome
Pyrimidine ribonucleotide biosynthesis, UMP => UDP/UTP,CDP/CTP (M00052)
Deoxyribonucleotide biosynthesis, ADP/GDP/CDP/UDP => dATP/dGTP/dCTP/dUTP (M00053)
Pyrimidine deoxyribonucleotide biosynthesis, UDP => dTTP (M00938)
